Organism: Petunia axillaris
Source: MapMan bin assignment (PLAZA 5.0)

Genes assigned to this bin (2):
- Peaxi162Scf00081g02227
- Peaxi162Scf00013g00939

MapMan bin: DNA damage response > mismatch repair (MMR) > MSH2-x mismatch repair heterodimer components > component MSH2
Identifier: 14.7.1.1
Parent bin: DNA damage response > mismatch repair (MMR) > MSH2-x mismatch repair heterodimer components
